Aromatic Compounds Degradation, B Ketoadipate pathway in Vibrio ostreicida UCD KL16
Subsystem of EMBL GEMs Vibrio ostreicida UCD KL16, a genome-scale metabolic model of Vibrio ostreicida UCD KL16. It holds 4 reactions and 1 gene.
The model file names no subsystems; reactions are grouped by the subsystem or pathway that their identifiers have in BiGG, VMH, KEGG or MetaCyc, so a group may be only a fragment of its pathway.

1. 3-oxoadipate enol-lactone hydrolase (OXOAEL), EC 3.1.1.24
   H2O + 5-Oxo-4,5-dihydrofuran-2-acetate -> H+ + 3-Oxoadipate  (cytosol)
   Genes: WP_076586082.1

2. 3-oxoadipate CoA-transferase (3OADPCOAT), EC 2.8.3.6
   Succinyl-CoA + 3-Oxoadipate -> 3-Oxoadipyl-CoA + Succinate  (cytosol)

3. Protocatechuate 3 4 dioxygenase (PCADYOX), EC 1.13.11.3
   O2 + 3,4-Dihydroxybenzoate -> 2 H+ + Cis,cis-Butadiene-1,2,4-tricarboxylate  (cytosol)

4. MUCCY kt (MUCCY_kt), EC 5.5.1.2
   H+ + Cis,cis-Butadiene-1,2,4-tricarboxylate -> 4-Carboxymuconolactone  (cytosol)